L-arginine biosynthesis in Cupriavidus metallidurans CH34

Class: Amino-acid biosynthesis. Proteins placed by automatic annotation (unreviewed entries).

Sub-pathway: N(2)-acetyl-L-ornithine from L-glutamate
Step 1 of 4: amino-acid N-acetyltransferase (EC 2.3.1.1). Genes: argAB (Rmet_2070, Q1LLM7)
  L-glutamate + acetyl-CoA = N-acetyl-L-glutamate + CoA + H(+) [RHEA:24292]
Step 1 of 4: amino-acid N-acetyltransferase (EC 2.3.1.1); glutamate N-acetyltransferase (EC 2.3.1.35). Genes: argJ (Rmet_3117, Q1LIN7)
  L-glutamate + acetyl-CoA = N-acetyl-L-glutamate + CoA + H(+) [RHEA:24292]
  N(2)-acetyl-L-ornithine + L-glutamate = N-acetyl-L-glutamate + L-ornithine [RHEA:15349]
Step 3 of 4: N-acetyl-gamma-glutamyl-phosphate reductase (EC 1.2.1.38). Genes: argC1 (Rmet_1768, Q1LMH9), argC1 (Rmet_0148, Q1LS42)
  N-acetyl-L-glutamate 5-semialdehyde + phosphate + NADP(+) = N-acetyl-L-glutamyl 5-phosphate + NADPH + H(+) [RHEA:21588]
Step 4 of 4: acetylornithine transaminase (EC 2.6.1.11). Genes: argD (Rmet_2862, Q1LJE1)
  N(2)-acetyl-L-ornithine + 2-oxoglutarate = N-acetyl-L-glutamate 5-semialdehyde + L-glutamate [RHEA:18049]

Sub-pathway: carbamoyl phosphate from bicarbonate
Step 1 of 1: carbamoyl-phosphate synthase (glutamine-hydrolyzing) (EC 6.3.5.5). Genes: carA (Rmet_2195, Q1LLA2)
  hydrogencarbonate + L-glutamine + 2 ATP + H2O = carbamoyl phosphate + L-glutamate + 2 ADP + phosphate + 2 H(+) [RHEA:18633]
  L-glutamine + H2O = L-glutamate + NH4(+) [RHEA:15889]
Step 1 of 1: carbamoyl-phosphate synthase (glutamine-hydrolyzing) (EC 6.3.5.5); carbamoyl-phosphate synthase (ammonia) (EC 6.3.4.16). Genes: carB (Rmet_2193, Q1LLA4)
  hydrogencarbonate + L-glutamine + 2 ATP + H2O = carbamoyl phosphate + L-glutamate + 2 ADP + phosphate + 2 H(+) [RHEA:18633]
  hydrogencarbonate + NH4(+) + 2 ATP = carbamoyl phosphate + 2 ADP + phosphate + 2 H(+) [RHEA:18029]

Sub-pathway: L-arginine from L-ornithine and carbamoyl phosphate
Step 2 of 3: argininosuccinate synthase (EC 6.3.4.5). Genes: argG (Rmet_5926, Q1LAP1)
  L-citrulline + L-aspartate + ATP = 2-(N(omega)-L-arginino)succinate + AMP + diphosphate + H(+) [RHEA:10932]
Step 3 of 3: argininosuccinate lyase (EC 4.3.2.1). Genes: argH (Rmet_4655, Q1LEA9), Rmet_4342 (Q1LF69)
  2-(N(omega)-L-arginino)succinate = fumarate + L-arginine [RHEA:24020]
